Clusters of the STRING functional association network
Organism: Porphyromonas gulae
Each line gives the genes, then the name.

rplQ, rpsD, rpsK, rpsM, rpmJ, rplO, rpmD, rpsE, rplR, rplF, rpsH, rpsN, rplE, rplX, rplN, rpsQ, rpmC, rplP, rpsC, rplV, rpsS, rplB, rplW, rplD, rplC, rpsJ, fusA, rpsG, rpsL, rpmG, rpmB, rpmE2, rpsF, rpsR, rplI, rpmH, rpmI, rplT, rpsT, rplL, HR09_05580, rplA, rplK, tuf, HR09_05625, rpsU, tsf, rpsB, rpsI, rplM, rpmA, rplU, rpsO, HR09_07640, rpsP, rplS, rplY, HR09_10235 -> Ribosome
HR09_01085, aspA, HR09_06000, HR09_06770, pckA -> Malate metabolic process, and Fumarate lyase, conserved site
HR09_02605, HR09_07045, HR09_07050, HR09_10745, HR09_10750 -> Thiamine pyrophosphate enzyme, TPP-binding, and CoA-binding
pflA, HR09_03125, HR09_09030, ackA, HR09_11060, HR09_11065 -> Mixed, incl. Taurine and hypotaurine metabolism, and C-acyltransferase activity
HR09_01120, HR09_03225, HR09_03230, HR09_05945, HR09_10645 -> Methylmalonyl-CoA mutase, and Vicinal oxygen chelate (VOC) domain
rplQ, rpsD, rpsK, rpsM, rpmJ, rplO, rpmD, rpsE, rplR, rplF, rpsH, rpsN, rplE, rplX, rplN, rpsQ, rpmC, rplP, rpsC, rplV, rpsS, rplB, rplW, rplD, rplC, rpsJ, rpsG, rpsL, rpmG, rpmB, rpmE2, rpsF, rpsR, rplI, rpmH, rpmI, rplT, rpsT, rplL, HR09_05580, rplA, rplK, rpsU, rpsB, rpsI, rplM, rpmA, rplU, rpsO, rpsP, rplS, rplY -> Structural constituent of ribosome
HR09_04665, HR09_04670, HR09_04675, HR09_10630, sdhA, HR09_10640 -> Mixed, incl. Oxidative phosphorylation, and 2Fe-2S ferredoxin-like superfamily
eno, HR09_01290, HR09_01350, tpiA, tal, HR09_03130, HR09_03135, HR09_03400, HR09_04880, HR09_05280, HR09_05985, HR09_05990, fda, pgk, nagB, HR09_09110, HR09_09130, HR09_09250, prs, pfp, gpmA, pgi, HR09_10985 -> Pentose phosphate pathway, and Glycolysis
rplQ, rpsD, rpsK, rpsM, rpmJ, rplO, rpmD, rpsE, rplR, rplF, rpsH, rpsN, rplE, rplX, rplN, rpsQ, rpmC, rplP, rpsC, rplV, rpsS, rplB, rplW, rplD, rplC, rpsJ, rpsG, rpsL, rpsF, rpsR, rplI, rpmI, rplT, rplL, HR09_05580, rplA, rplK, rpsB, rpsI, rplM, rpsO, rpsP, rplS -> Structural constituent of ribosome
eno, HR09_01290, HR09_01350, tpiA, tal, HR09_03400, HR09_04880, HR09_05280, HR09_05985, HR09_05990, fda, pgk, HR09_09250, prs, pfp, gpmA, pgi -> Pentose phosphate pathway, and Glycolysis
eno, tpiA, HR09_05280, pgk, HR09_09250, pfp, pgi -> Glycolysis
rplQ, rpsD, rpsK, rpsM, rpmJ, rplO, rpmD, rpsE, rplR, rplF, rpsH, rpsN, rplE, rplX, rplN, rpsQ, rpmC, rplP, rpsC, rplV, rpsS, rplB, rplW, rplD, rplC, rpsJ, rpsG, rpsL, rplL, HR09_05580, rplA, rplK, rpsB, rpsI, rplM, rpsO, rpsP -> Structural constituent of ribosome
HR09_01290, HR09_01350, tal, HR09_03400, HR09_05985 -> Pentose-phosphate shunt, and Streptomycin biosynthesis
HR09_00675, HR09_00680, HR09_00685, HR09_00690, acpP, HR09_06220, fabH, HR09_06775, HR09_07040, HR09_08260, HR09_08735, HR09_09950, HR09_10650, HR09_10665, HR09_10705 -> Fatty acid biosynthetic process, and Glycerophospholipid metabolism
acpP, HR09_06220, fabH, HR09_06775, HR09_07040, HR09_08260, HR09_08735, HR09_09950, HR09_10650, HR09_10665 -> Mixed, incl. Fatty acid metabolism, and Single hybrid motif
acpP, HR09_06220, fabH, HR09_08735, HR09_09950 -> Fatty acid metabolism
rplQ, rpsD, rpsK, rpsM, rplO, rpmD, rpsE, rplR, rplF, rpsH, rpsN, rplE, rplX, rplN, rpsQ, rpmC, rplP, rpsC, rplV, rpsS, rplB, rplW, rplD, rplC, rpsJ, rpsG, rpsL, HR09_05580, rplA, rpsB, rplM -> Structural constituent of ribosome
HR09_00675, HR09_00680, HR09_00685, HR09_00690, HR09_10705 -> Mixed, incl. CDP-alcohol phosphatidyltransferase, and 3-oxoacyl-[acyl-carrier-protein] reductase (NADPH) activity
rpsK, rpsM, rpsE, rpsH, rpsN, rplE, rplN, rpsQ, rplP, rpsC, rpsS, rplB, rplD, rpsJ, rpsG, rpsL, rpsB -> rRNA-binding
HR09_07800, HR09_07805, HR09_07810, HR09_07815, HR09_07820, HR09_07825, HR09_07830, HR09_07835, HR09_07840, HR09_07845, HR09_07850, HR09_07855, HR09_07860, HR09_07865, HR09_07870, HR09_08180, HR09_08185, HR09_08190 -> Lysine degradation, and Electron transfer flavoprotein domain
HR09_07800, HR09_07805, HR09_07810, HR09_07815, HR09_07820, HR09_07825, HR09_07870, HR09_08180, HR09_08185, HR09_08190 -> Electron transfer flavoprotein domain, and Coenzyme A transferase
HR09_07800, HR09_07805, HR09_07810, HR09_07815, HR09_07820 -> Electron transfer flavoprotein domain, and NAD+ binding
rpsK, rpsN, rpsQ, rplP, rpsC, rpsG, rpsL -> rRNA-binding
HR09_07830, HR09_07835, HR09_07855, HR09_07860, HR09_07865 -> Lysine degradation
HR09_00655, HR09_02830, HR09_05175, HR09_06450, HR09_06570, hcp -> Nitrogen metabolism, and Ferritin-like diiron domain
HR09_04485, HR09_10450, HR09_10455, HR09_10460, HR09_11045, HR09_11050, HR09_11055 -> Mixed, incl. Acyl-CoA N-acyltransferase, and Vicinal oxygen chelate (VOC) domain
HR09_07075, HR09_07080, HR09_07085, HR09_07100, lgt, HR09_07110 -> Mixed, incl. FAD binding, and RNA 3-end processing
HR09_00300, lpxD, lpxC, HR09_00845, nnrE, HR09_00855, HR09_01960, lpxK, HR09_03375, HR09_04725, HR09_05085, HR09_05210, HR09_05215, HR09_07270, HR09_08615, HR09_08620, HR09_08625, HR09_08630, HR09_08885, HR09_08890, HR09_08895, HR09_08900, HR09_08905, kdsB, HR09_09450, HR09_09455 -> Mixed, incl. Lipopolysaccharide biosynthesis, and Lipid transport
HR09_00300, lpxD, lpxC, HR09_00845, nnrE, HR09_00855, HR09_01960, lpxK, HR09_03375, HR09_04725, HR09_05085, HR09_05210, HR09_05215, HR09_07270, kdsB, HR09_09450, HR09_09455 -> Lipopolysaccharide biosynthesis, and Phenylalanine metabolism
HR09_00300, lpxD, lpxC, HR09_00845, nnrE, HR09_00855, HR09_01960, lpxK, HR09_03375, HR09_04725, HR09_05085, kdsB -> Lipid A biosynthesis, and Lipopolysaccharide biosynthesis
HR09_00300, HR09_01960, lpxK, HR09_03375, HR09_04725, HR09_05085, kdsB -> Lipopolysaccharide biosynthesis, and Lipid A biosynthesis
lpxD, lpxC, HR09_00845, nnrE, HR09_00855 -> Lipid A biosynthesis, and Ribokinase-like
HR09_05210, HR09_05215, HR09_07270, HR09_09450, HR09_09455 -> Phenylalanine metabolism, and Type 1 protein exporter
HR09_08615, HR09_08620, HR09_08625, HR09_08630, HR09_08885 -> Phospholipid transport, and Lipid transport
HR09_00045, dxs, HR09_00470, HR09_00695, HR09_00880, HR09_01300, HR09_01900, HR09_01975, pdxJ, HR09_02815, HR09_02850, menA, pdxH, HR09_04515, HR09_04520, ispD, HR09_04695, ispH, HR09_05065, HR09_06565, menG, HR09_07290, ispE, ispG, HR09_08230, HR09_09040, HR09_09045, psd, HR09_09135, HR09_09140, HR09_09145, HR09_09150, HR09_09155, serC, ispF, HR09_10170, dxr -> Mixed, incl. Isoprenoid metabolic process, and Glycerophospholipid metabolism
dxs, HR09_00695, HR09_01300, HR09_01900, HR09_01975, pdxJ, HR09_02815, HR09_02850, menA, pdxH, ispD, HR09_04695, ispH, HR09_05065, menG, HR09_07290, ispE, ispG, HR09_08230, HR09_09135, HR09_09140, HR09_09145, HR09_09150, HR09_09155, serC, ispF, HR09_10170, dxr -> Mixed, incl. Isoprenoid metabolic process, and Pyridoxine metabolic process
dxs, HR09_01300, HR09_01900, HR09_02815, HR09_02850, menA, ispD, HR09_04695, ispH, menG, ispE, ispG, HR09_08230, ispF, HR09_10170, dxr -> Isoprenoid metabolic process, and Menaquinone metabolic process
HR09_01300, HR09_02815, HR09_02850, HR09_04695, HR09_08230 -> Polyprenyl synthetase, and Prenyltransferase activity
ispD, ispH, ispE, ispG, ispF -> Isopentenyl diphosphate metabolic process
HR09_00695, HR09_01975, pdxJ, pdxH, HR09_05065, HR09_07290, HR09_09135, HR09_09140, HR09_09145, HR09_09150, HR09_09155, serC -> Mixed, incl. Pyridoxine metabolic process, and Phosphoserine phosphatase
